One subsystem of Path2Models BMID000000140301, a genome-scale metabolic model of Borrelia recurrentis (strain A1): 10 reactions and 13 genes.
The model assigns no subsystems; reactions are grouped by the KEGG pathway of their KEGG reaction, so a group may be only a fragment of its pathway. Arrows are two-way because the pipeline did not curate directions.

1. CDP-diacylglycerol:choline O-phosphatidyltransferase, EC 2.7.8.24
   H(+) + a 1,2-diacyl-sn-glycero-3-phosphocholine + CMP <=> a CDP-diacylglycerol + choline  (intracellular)
   Genes: BRE_249 or MetaCyc_GJIA_249_MONOMER

2. CTP:phosphatidate cytidyltransferase, EC 2.7.7.41
   H(+) + diphosphate(3-) + a CDP-diacylglycerol <=> H(+) + a 1,2-diacylglycerol-3-phosphate + CTP(3-)  (intracellular)
   Genes: BRE_121 or MetaCyc_GJIA_121_MONOMER

3. acyl-CoA:1-acyl-sn-glycerol-3-phosphate 2-O-acyltransferase, EC 2.3.1.51
   a 1,2-diacylglycerol-3-phosphate + CoA <=> 1-acyl-sn-glycerol 3-phosphate + acyl-CoA  (intracellular)
   Genes: BRE_41 or MetaCyc_GJIA_41_MONOMER

4. acyl-CoA:sn-glycerol-3-phosphate 1-O-acyltransferase, EC 2.3.1.15
   CoA + 1-acyl-sn-glycerol 3-phosphate <=> acyl-CoA + sn-glycerol 3-phosphate(2-)  (intracellular)
   Genes: BRE_332 or MetaCyc_GJIA_332_MONOMER

5. sn-Glycero-3-phosphoethanolamine glycerophosphohydrolase, EC 3.1.4.2, 3.1.4.46
   H2O + sn-glycero-3-phosphoethanolamine zwitterion <=> H(+) + ethanolamine + sn-glycerol 3-phosphate(2-)  (intracellular)
   Genes: BRE_242

6. sn-Glycerol-3-phosphate:NAD+ 2-oxidoreductase, EC 1.1.1.261, 1.1.1.8, 1.1.1.94
   H(+) + NADH(2-) + glycerone phosphate <=> sn-glycerol 3-phosphate(2-) + NAD(+)  (intracellular)
   Genes: BRE_367

7. sn-Glycerol-3-phosphate:NADP+ 2-oxidoreductase, EC 1.1.1.261, 1.1.1.94
   H(+) + NADPH + glycerone phosphate <=> NADP(+) + sn-glycerol 3-phosphate(2-)  (intracellular)
   Genes: BRE_367 or MetaCyc_GJIA_367_MONOMER

8. sn-Glycero-3-phosphocholine glycerophosphohydrolase, EC 3.1.4.2, 3.1.4.46
   H2O + L-alpha-glycerophosphocholine <=> H(+) + sn-glycerol 3-phosphate(2-) + choline  (intracellular)
   Genes: BRE_242

9. CDP-diacylglycerol:sn-glycerol-3-phosphate 3-phosphatidyltransferase, EC 2.7.8.5
   H(+) + CMP + 3-(3-sn-phosphatidyl)-sn-glycerol 1-phosphate <=> a CDP-diacylglycerol + sn-glycerol 3-phosphate(2-)  (intracellular)
   Genes: BRE_727 or MetaCyc_GJIA_727_MONOMER

10. Phosphatidylglycerophosphate phosphohydrolase, EC 3.1.3.27
   H2O + 3-(3-sn-phosphatidyl)-sn-glycerol 1-phosphate <=> sn-glycerol 3-phosphate(2-) + phosphate  (intracellular)

Genes: BRE_41, MetaCyc_GJIA_41_MONOMER, BRE_332, MetaCyc_GJIA_332_MONOMER, BRE_249, MetaCyc_GJIA_249_MONOMER, BRE_242, BRE_367, MetaCyc_GJIA_367_MONOMER, BRE_121, MetaCyc_GJIA_121_MONOMER, BRE_727, MetaCyc_GJIA_727_MONOMER

Subsystem: Glycerophospholipid metabolism